Lipid IV(A) biosynthesis in Pseudomonas moraviensis

Class: Glycolipid biosynthesis. Proteins placed by automatic annotation (unreviewed entries).

Sub-pathway: lipid IV(A) from (3R)-3-hydroxytetradecanoyl-[acyl-carrier-protein] and UDP-N-acetyl-alpha-D-glucosamine
Step 1 of 6: acyl-[acyl-carrier-protein]--UDP-N-acetylglucosamine O-acyltransferase (EC 2.3.1.129). Genes: lpxA (CKQ80_07895, A0A2A2PHT7)
  a (3R)-hydroxyacyl-[ACP] + UDP-N-acetyl-alpha-D-glucosamine = a UDP-3-O-[(3R)-3-hydroxyacyl]-N-acetyl-alpha-D-glucosamine + holo-[ACP] [RHEA:67812]
Step 2 of 6: UDP-3-O-acyl-N-acetylglucosamine deacetylase (EC 3.5.1.108). Genes: lpxC (CKQ80_19420, A0A2A2PPI0)
  a UDP-3-O-[(3R)-3-hydroxyacyl]-N-acetyl-alpha-D-glucosamine + H2O = a UDP-3-O-[(3R)-3-hydroxyacyl]-alpha-D-glucosamine + acetate [RHEA:67816]
Step 4 of 6: UDP-2,3-diacylglucosamine diphosphatase (EC 3.6.1.54). Genes: lpxH (CKQ80_03170, A0A2A2PFU2)
  UDP-2-N,3-O-bis[(3R)-3-hydroxytetradecanoyl]-alpha-D-glucosamine + H2O = 2-N,3-O-bis[(3R)-3-hydroxytetradecanoyl]-alpha-D-glucosaminyl 1-phosphate + UMP + 2 H(+) [RHEA:25213]
Step 6 of 6: tetraacyldisaccharide 4'-kinase (EC 2.7.1.130). Genes: lpxK (CKQ80_21950, A0A2A2PQA4)
  a lipid A disaccharide + ATP = a lipid IVA + ADP + H(+) [RHEA:67840]
